Siroheme biosynthesis in Aeribacillus pallidus

Class: Porphyrin-containing compound metabolism. Proteins placed by automatic annotation (unreviewed entries).

Sub-pathway: sirohydrochlorin from precorrin-2
Step 1 of 1: precorrin-2 dehydrogenase (EC 1.3.1.76). Genes: AZI98_01845 (A0A161ZWB4), AZI98_10745 (A0A165XHE9)
  precorrin-2 + NAD(+) = sirohydrochlorin + NADH + 2 H(+) [RHEA:15613]
